Entner-Doudoroff pathway in Gynuella sunshinyii YC6258

Class: Carbohydrate metabolism. Proteins placed by automatic annotation (unreviewed entries).

Member: phosphogluconate dehydratase (EC 4.2.1.12). Genes: edd (YC6258_02925, A0A0C5VNI9)
  6-phospho-D-gluconate = 2-dehydro-3-deoxy-6-phospho-D-gluconate + H2O [RHEA:17277]
